DNA damage response > nucleotide excision repair (NER) > XPF-ERCC1 DNA repair endonuclease complex > endonuclease component XPF
Citrus clementina, MapMan bin assignment (PLAZA 5.0)

Identifier: 14.6.4.1
Parent bin: DNA damage response > nucleotide excision repair (NER) > XPF-ERCC1 DNA repair endonuclease complex

Genes assigned to this bin (1):
- Ciclev10024418m.g
